Glycine biosynthesis in Anaerobacillus isosaccharinicus

Class: Amino-acid biosynthesis. Proteins placed by automatic annotation (unreviewed entries).

Sub-pathway: glycine from L-serine
Step 1 of 1: glycine hydroxymethyltransferase (EC 2.1.2.1). Genes: glyA (AWH56_006340, A0A1S2L2Q3)
  (6R)-5,10-methylene-5,6,7,8-tetrahydrofolate + glycine + H2O = (6S)-5,6,7,8-tetrahydrofolate + L-serine [RHEA:15481]
